# Pyruvate metabolism - Pseudoxanthomonas suwonensis 11-1
KEGG pathway psu00620
Organism: Pseudoxanthomonas suwonensis 11-1 (Prokaryotes > Bacteria > other Gammaproteobacteria > Pseudoxanthomonas)
Derived from the reference map by orthology, which does not show that the pathway is active here.
Class: Metabolism > Carbohydrate metabolism

Pyruvate oxidation, pyruvate => acetyl-CoA (module M00307, complete in this genome)
1) Pyruvate + Thiamin diphosphate => 2-(alpha-Hydroxyethyl)thiamine diphosphate. Pyruvate + Thiamin diphosphate <=> 2-(alpha-Hydroxyethyl)thiamine diphosphate + CO2 (R00014, EC 1.2.4.1). Catalysed by pyruvate dehydrogenase E1 component: Psesu_2721.
2) 2-(alpha-Hydroxyethyl)thiamine diphosphate + Enzyme N6-(lipoyl)lysine <=> [Dihydrolipoyllysine-residue acetyltransferase] S-acetyldihydrolipoyllysine + Thiamin diphosphate (R03270, EC 1.2.4.1). Catalysed by pyruvate dehydrogenase E1 component: Psesu_2721.
3) [Dihydrolipoyllysine-residue acetyltransferase] S-acetyldihydrolipoyllysine <=> Acetyl-CoA + Enzyme N6-(dihydrolipoyl)lysine. Acetyl-CoA + Enzyme N6-(dihydrolipoyl)lysine <=> CoA + [Dihydrolipoyllysine-residue acetyltransferase] S-acetyldihydrolipoyllysine (R02569, EC 2.3.1.12). Catalysed by pyruvate dehydrogenase E2 component (dihydrolipoyllysine-residue acetyltransferase): Psesu_0310.
* Alternative to steps 1-3: Pyruvate => Acetyl-CoA. Pyruvate + CoA + NAD+ <=> Acetyl-CoA + CO2 + NADH + H+ (R00209, EC 1.2.1.104). Catalysed by pyruvate dehydrogenase E1 component: Psesu_2721; dihydrolipoyl dehydrogenase: Psesu_0311, Psesu_1786; pyruvate dehydrogenase E2 component (dihydrolipoyllysine-residue acetyltransferase): Psesu_0310.
4) Enzyme N6-(dihydrolipoyl)lysine <=> Enzyme N6-(lipoyl)lysine. Enzyme N6-(dihydrolipoyl)lysine + NAD+ <=> Enzyme N6-(lipoyl)lysine + NADH + H+ (R07618, EC 1.8.1.4). Catalysed by dihydrolipoyl dehydrogenase: Psesu_0311, Psesu_1786.

CAM (Crassulacean acid metabolism), dark (module M00168, complete in this genome)
1) Phosphoenolpyruvate + CO2 => Oxaloacetate. Orthophosphate + Oxaloacetate <=> H2O + Phosphoenolpyruvate + CO2 (R00345, EC 4.1.1.31). Catalysed by phosphoenolpyruvate carboxylase: Psesu_0497.
2) Oxaloacetate <=> (S)-Malate. (S)-Malate + NAD+ <=> Oxaloacetate + NADH + H+ (R00342, EC 1.1.1.37). Catalysed by malate dehydrogenase: Psesu_2303.

Further reactions
* (S)-Malate <=> Pyruvate + CO2. (S)-Malate + NADP+ <=> Pyruvate + CO2 + NADPH + H+ (R00216, EC 1.1.1.40). Catalysed by malate dehydrogenase (oxaloacetate-decarboxylating)(NADP+): Psesu_2730.
* Pyruvate <=> Phosphoenolpyruvate. ATP + Pyruvate + H2O <=> AMP + Phosphoenolpyruvate + Orthophosphate (R00199, EC 2.7.9.2). Catalysed by pyruvate, water dikinase: Psesu_1439.
* Phosphoenolpyruvate => Pyruvate. ATP + Pyruvate <=> ADP + Phosphoenolpyruvate (R00200, EC 2.7.1.40). Catalysed by pyruvate kinase: Psesu_2403.
* Acetyl phosphate => Acetate. Acetyl phosphate + H2O <=> Acetate + Orthophosphate (R00317, EC 3.6.1.7). Catalysed by acylphosphatase: Psesu_2360.
* Acetate <=> Acetyl adenylate. ATP + Acetate <=> Diphosphate + Acetyl adenylate (R00316, EC 6.2.1.1). Catalysed by acetyl-CoA synthetase: Psesu_0239.
* Acetyl adenylate <=> Acetyl-CoA. Acetyl adenylate + CoA <=> AMP + Acetyl-CoA (R00236, EC 6.2.1.1). Catalysed by acetyl-CoA synthetase: Psesu_0239.
* Acetyl-CoA => Acetoacetyl-CoA. 2 Acetyl-CoA <=> CoA + Acetoacetyl-CoA (R00238, EC 2.3.1.9). Catalysed by acetyl-CoA C-acetyltransferase: Psesu_0097, Psesu_1637.
* Acetyl-CoA => (S)-Malate. (S)-Malate + CoA <=> Acetyl-CoA + H2O + Glyoxylate (R00472, EC 2.3.3.9). Catalysed by malate synthase: Psesu_0138.
* Acetate <=> Acetyl-CoA. Succinyl-CoA + Acetate <=> Acetyl-CoA + Succinate (R10343, EC 2.8.3.18). Catalysed by succinyl-CoA:acetate CoA-transferase: Psesu_0458.
* Acetyl-CoA => Malonyl-CoA. ATP + Acetyl-CoA + HCO3- <=> ADP + Orthophosphate + Malonyl-CoA (R00742, EC 6.4.1.2). Catalysed by acetyl-CoA carboxylase, biotin carboxylase subunit: Psesu_0406; acetyl-CoA carboxylase carboxyl transferase subunit alpha: Psesu_2217; acetyl-CoA carboxylase carboxyl transferase subunit beta: Psesu_1850; acetyl-CoA carboxylase biotin carboxyl carrier protein: Psesu_0408.
* Acetyl-CoA => alpha-Isopropylmalate. alpha-Isopropylmalate + CoA <=> Acetyl-CoA + 3-Methyl-2-oxobutanoic acid + H2O (R01213, EC 2.3.3.13). Catalysed by 2-isopropylmalate synthase: Psesu_0441.
* Phosphoenolpyruvate => Pyruvate. Nucleoside triphosphate + Pyruvate <=> NDP + Phosphoenolpyruvate (R02320, EC 2.7.1.40). Catalysed by pyruvate kinase: Psesu_2403.
* (S)-Malate <=> Fumarate. (S)-Malate <=> Fumarate + H2O (R01082, EC 4.2.1.2). Catalysed by fumarate hydratase, class I: Psesu_1757; fumarate hydratase, class II: Psesu_1779.
* Ethanol <=> Acetaldehyde. Ethanol + NAD+ <=> Acetaldehyde + NADH + H+ (R00754, EC 1.1.1.1). Catalysed by S-(hydroxymethyl)glutathione dehydrogenase / alcohol dehydrogenase: Psesu_2747.
* (R)-S-Lactoylglutathione => (R)-Lactate. (R)-S-Lactoylglutathione + H2O <=> Glutathione + (R)-Lactate (R01736, EC 3.1.2.6). Catalysed by hydroxyacylglutathione hydrolase: Psesu_2038.
* (R)-S-Lactoylglutathione <=> Methylglyoxal. (R)-S-Lactoylglutathione <=> Glutathione + Methylglyoxal (R02530, EC 4.4.1.5). Catalysed by lactoylglutathione lyase: Psesu_2658.

Other genes on the map
* Psesu_1948: D-isomer specific 2-hydroxyacid dehydrogenase NAD-binding protein [K00090; EC 1.1.1.79, 1.1.1.81, 1.1.1.215]

Modules complete in this genome
* CAM (Crassulacean acid metabolism), dark (M00168)
* Pyruvate oxidation, pyruvate => acetyl-CoA (M00307)
